Organism: Emergomyces pasteurianus Ep9510. Proteins placed by automatic annotation (unreviewed entries).

Sub-pathway: L-histidine from 5-phospho-alpha-D-ribose 1-diphosphate
Step 1 of 9: ATP phosphoribosyltransferase (EC 2.4.2.17). Genes: AJ78_02157 (A0A1J9QPE5)
  1-(5-phospho-beta-D-ribosyl)-ATP + diphosphate = 5-phospho-alpha-D-ribose 1-diphosphate + ATP [RHEA:18473]
Step 3 of 9: phosphoribosyl-AMP cyclohydrolase (EC 3.5.4.19); phosphoribosyl-ATP diphosphatase (EC 3.6.1.31); histidinol dehydrogenase (EC 1.1.1.23). Genes: AJ78_01736 (A0A1J9QQT7)
  1-(5-phospho-beta-D-ribosyl)-5'-AMP + H2O = 1-(5-phospho-beta-D-ribosyl)-5-[(5-phospho-beta-D-ribosylamino)methylideneamino]imidazole-4-carboxamide [RHEA:20049]
  1-(5-phospho-beta-D-ribosyl)-ATP + H2O = 1-(5-phospho-beta-D-ribosyl)-5'-AMP + diphosphate + H(+) [RHEA:22828]
  L-histidinol + 2 NAD(+) + H2O = L-histidine + 2 NADH + 3 H(+) [RHEA:20641]
Step 4 of 9: 1-(5-phosphoribosyl)-5-[(5-phosphoribosylamino)methylideneamino]imidazole-4-carboxamide isomerase (EC 5.3.1.16). Genes: AJ78_05538 (A0A1J9QDU5)
  1-(5-phospho-beta-D-ribosyl)-5-[(5-phospho-beta-D-ribosylamino)methylideneamino]imidazole-4-carboxamide = 5-[(5-phospho-1-deoxy-D-ribulos-1-ylimino)methylamino]-1-(5-phospho-beta-D-ribosyl)imidazole-4-carboxamide [RHEA:15469]
Step 5 of 9: imidazole glycerol-phosphate synthase (EC 4.3.2.10); glutaminase (EC 3.5.1.2). Genes: AJ78_02089 (A0A1J9PMX6)
  5-[(5-phospho-1-deoxy-D-ribulos-1-ylimino)methylamino]-1-(5-phospho-beta-D-ribosyl)imidazole-4-carboxamide + L-glutamine = D-erythro-1-(imidazol-4-yl)glycerol 3-phosphate + 5-amino-1-(5-phospho-beta-D-ribosyl)imidazole-4-carboxamide + L-glutamate + H(+) [RHEA:24793]
  L-glutamine + H2O = L-glutamate + NH4(+) [RHEA:15889]
Step 6 of 9: imidazoleglycerol-phosphate dehydratase (EC 4.2.1.19). Genes: AJ78_07176 (A0A1J9P669)
  D-erythro-1-(imidazol-4-yl)glycerol 3-phosphate = 3-(imidazol-4-yl)-2-oxopropyl phosphate + H2O [RHEA:11040]
Step 8 of 9: histidinol-phosphatase (EC 3.1.3.15). Genes: AJ78_06691 (A0A1J9P8G3)
  L-histidinol phosphate + H2O = L-histidinol + phosphate [RHEA:14465]
Step 9 of 9: histidinol dehydrogenase (EC 1.1.1.23). Genes: AJ78_06171 (A0A1J9QB31)
  L-histidinol + 2 NAD(+) + H2O = L-histidine + 2 NADH + 3 H(+) [RHEA:20641]

Pathway: L-histidine biosynthesis (amino-acid biosynthesis) in Emergomyces pasteurianus Ep9510.
